Pathway: transforming growth factor-beta signaling pathway
Species: Chinchilla lanigera
Database: Rat Genome Database Pathway Ontology annotations
Description: The transforming growth factor-beta (TGF-beta) signaling pathway regulates numerous cellular processes such as proliferation, differentiation, migration and cell death. The SMAD-dependent pathway represents the core signaling cascade mediated by the TGF-beta superfamily. Mutations in the TGF-beta family are responsible for a number of human diseases.
Identifier: PW:0000206
Parent terms: is a transforming growth factor-beta superfamily mediated signaling pathway
Child terms with annotated genes: transforming growth factor-beta Smad dependent signaling pathway (66); altered transforming growth factor-beta signaling pathway (7)
Evidence codes: ISO sequence orthology

Genes annotated directly (3):
- Cav1 (caveolin 1): ISO PMID:29069575
- Park7 (Parkinsonism associated deglycase): ISO PMID:29069575
- Tsc2 (TSC complex subunit 2): ISO PMID:15066998

Further genes annotated to more specific terms (65):
Itch, Eif2a, Tgfbr2, Smad2, Zfyve9, Grb2, Nedd4l, Runx1, Ppp2cb, Smad7, Foxo1, Ocln, Tgfb2, Foxh1, Smurf2, Tgfbrap1, Ppp1ca, Sptbn1, Foxo3, Smad3, Smad4, Tgfbr3, Rhoa, Ppp2ca, Dcn,
LOC102021956, Creb1, Tgfb1, Crebbp, Yap1, Foxo4, Sos1, Tgfb3, Ppp1r15a, Tab1, Pdpk1, Map3k7, Ccn2, Smurf1, Rps6kb1, Xiap, Runx2, Tab2, Atf3, Runx3, Ywhae, Wwp1, Rnf111, Dynlrb1, Ctnnb1,
Camk2a, Pard6a, Tgfbr1, Daxx, Skil, Strap, Shc1, Fkbp1a, Zfyve16, Pml, Dact2, Ppp2r2a, Arrb2, Axin1, Bambi
